4-hydroxyphenylacetate degradation in Escherichia coli

Class: Aromatic compound metabolism. Proteins placed by automatic annotation (unreviewed entries).

Sub-pathway: pyruvate and succinate semialdehyde from 4-hydroxyphenylacetate
Step 1 of 7: flavin reductase (NADH) (EC 1.5.1.36). Genes: Q6TMI0
  a reduced flavin + NAD(+) = an oxidized flavin + NADH + 2 H(+) [RHEA:31303]
